L-serine biosynthesis in Vibrio furnissii

Class: Amino-acid biosynthesis. Proteins placed by automatic annotation (unreviewed entries).

Sub-pathway: L-serine from 3-phospho-D-glycerate
Step 1 of 3: phosphoglycerate dehydrogenase (EC 1.1.1.95); 2-oxoglutarate reductase (EC 1.1.1.399). Genes: AMR76_15085 (A0A0Q2SBU9)
  (2R)-3-phosphoglycerate + NAD(+) = 3-phosphooxypyruvate + NADH + H(+) [RHEA:12641]
  (R)-2-hydroxyglutarate + NAD(+) = 2-oxoglutarate + NADH + H(+) [RHEA:49612]
Step 2 of 3: phosphoserine transaminase (EC 2.6.1.52). Genes: serC (AMR76_13665, A0A0Q2MBW7)
  O-phospho-L-serine + 2-oxoglutarate = 3-phosphooxypyruvate + L-glutamate [RHEA:14329]
  4-(phosphooxy)-L-threonine + 2-oxoglutarate = (R)-3-hydroxy-2-oxo-4-phosphooxybutanoate + L-glutamate [RHEA:16573]
Step 3 of 3: phosphoserine phosphatase (EC 3.1.3.3). Genes: AMR76_09465 (A0A0Q2Y0T0)
  O-phospho-L-serine + H2O = L-serine + phosphate [RHEA:21208]
  O-phospho-D-serine + H2O = D-serine + phosphate [RHEA:24873]
